Organism: Flavobacterium gillisiae. Proteins placed by automatic annotation (unreviewed entries).

Sub-pathway: protoheme from protoporphyrin-IX
Step 1 of 1: protoporphyrin ferrochelatase (EC 4.98.1.1); coproporphyrin ferrochelatase (EC 4.99.1.9). Genes: hemH (SAMN05443667_102232, A0A1H3Z387)
  heme b + 2 H(+) = protoporphyrin IX + Fe(2+) [RHEA:22584]
  Fe-coproporphyrin III + 2 H(+) = coproporphyrin III + Fe(2+) [RHEA:49572]

Pathway: protoheme biosynthesis (porphyrin-containing compound metabolism) in Flavobacterium gillisiae.
